A KEGG organism pathway
Organism: Geobacillus icigianus (Prokaryotes > Bacteria > Bacilli > Geobacillus)
Projected from a reference pathway through KEGG orthologs, so not all of it need apply to this organism.
Only part of this genome's gene assignments is listed here.

Genes
  spoVE (ACPVTF_06340): peptidoglycan glycosyltransferase [K03588; EC 2.4.99.28]

The pathway described above: Peptidoglycan biosynthesis - Geobacillus icigianus
KEGG pathway gic00550
Class: Metabolism > Glycan biosynthesis and metabolism

Peptidoglycan is a macromolecule made of long aminosugar strands cross-linked by short peptides. It forms the cell wall in bacteria surrounding the cytoplasmic membrane. The glycan strands are typically comprised of repeating N-acetylglucosamine (GlcNAc) and N-acetylmuramic acid (MurNAc) disaccharides. Each MurNAc is linked to a peptide of three to five amino acid residues. Disaccharide subunits are first assembled on the cytoplasmic side of the bacterial membrane on a polyisoprenoid anchor (lipid I and II). Polymerization of disaccharide subunits by transglycosylases and cross-linking of glycan strands by transpeptidases occur on the other side of the membrane. Bacterial cell wall biosynthesis inhibitors form a major class of antibiotics.
